Protein homeostasis > ubiquitin-proteasome system > ubiquitin-fold protein conjugation > Cullin-based ubiquitylation complexes > CUL4-DDB1 E3 ubiquitin ligase complexes > substrate adaptor activities > substrate adaptor (ASG2)
Spirodela polyrhiza, MapMan bin assignment (MapMan store resource 545)

Identifier: 19.2.2.8.3.4.3
Parent bin: Protein homeostasis > ubiquitin-proteasome system > ubiquitin-fold protein conjugation > Cullin-based ubiquitylation complexes > CUL4-DDB1 E3 ubiquitin ligase complexes > substrate adaptor activities

Genes assigned to this bin (1):
- spipo4g0017600
